Organism: Cardamine hirsuta
Source: MapMan bin assignment (PLAZA 5.0)

Genes assigned to this bin (3):
- CARHR262830
- CARHR064710
- CARHR014350

MapMan bin: Vesicle trafficking > post-Golgi trafficking > coat protein recruiting > ARF-GTPase guanyl-nucleotide exchange > ARF-GEF factor (GBF)
Identifier: 22.3.2.2.1
Parent bin: Vesicle trafficking > post-Golgi trafficking > coat protein recruiting > ARF-GTPase guanyl-nucleotide exchange
